Target: EVI5
Organism: Homo sapiens
Evidence: text mining, prediction, high-throughput screens or automatic expansion of pathway diagrams; not curated as such by hand
Identifier: O60447
Protein name: Ecotropic viral integration site 5 protein homolog

Text-mined or predicted regulation:
1. TAL1 (T-cell acute lymphocytic leukemia protein 1) regulates transcription of EVI5 [PAZAR, DoRothEA confidence D; PMID 21795385]
2. Transcription factors without a cited paper, each regulates transcription of EVI5: CEBPA, CTCF, FOS, GATA2, GATA3, HNF4A, MITF, RUNX1, SOX2, SPI1, STAT1, TFAP2C [PAZAR, DoRothEA confidence D]; ESR1 [ENCODE-proximal]; HINFP, ZFX [ReMap, DoRothEA confidence D]